DNA damage response > interstrand crosslink (ICL) repair > dsDNA helicase (FANCJ)
Setaria viridis, MapMan bin assignment (PLAZA 5.0)

Identifier: 14.8.2
Parent bin: DNA damage response > interstrand crosslink (ICL) repair

Genes assigned to this bin (1):
- LOC117846023 (uncharacterized LOC117846023)
